GABA shunt in Saccharina japonica
Subsystem of sjapgem S.japonica carotenoid curated, a genome-scale metabolic model of Saccharina japonica. It holds 3 reactions and 3 genes.

- 4-aminobutanoate + 2-oxoglutarate <=> succinate semialdehyde + L-glutamate in the cytosol. 4-aminobutyrate transaminase, encoded by SJ07892.
- H+ + L-glutamate => CO2 + 4-aminobutanoate in the cytosol. L-Glutamate 1-carboxy-lyase, encoded by SJ12405.
- succinate semialdehyde + H2O + NAD+ => succinate + NADH + 2 H+ in the cytosol. succinate semialdehyde dehydrogenase, NAD+-dependent, encoded by SJ05897.